AGORA2 Mesorhizobium loti NZP2037: Glutathione metabolism
Organism: Mesorhizobium loti NZP2037
7 reactions and 10 genes.
Reactions are grouped by the subsystem they have in other AGORA2 strains.

- L-3-Cyanoalanine + L-glutamate + H+ <=> gamma-Glutamyl-beta-cyanoalanine + H2O in the cytoplasm. (5-Glutamyl)-peptide:amino-acid 5-glutamyltransferase (EC 2.3.2.2), encoded by A9174_RS33125 or A9174_RS03275. MetaNetX MNXR74185.
- L-3-Cyanoalanine + L-glutamate + 2 H+ => gamma-Glutamyl-3-aminopropiononitrile + CO2 + H2O in the cytoplasm. (5-Glutamyl)-peptide:amino-acid 5-glutamyltransferase (EC 2.3.2.2), encoded by A9174_RS03275 or A9174_RS33125. MetaNetX MNXR79647.
- L-cysteinylglycine + H2O => L-cysteine + Glycine in the cytoplasm. Alanyl Aminopeptidase (Cys-Gly) (EC 3.4.11.1, 3.4.11.2, 3.4.11.23, 3.4.13.-, 3.4.13.18), encoded by A9174_RS21170 or A9174_RS22590 or A9174_RS26950 or A9174_RS27590 or A9174_RS33535. Rhea 28786; KEGG R00899; MetaNetX MNXR95828.
- ATP + L-cysteine + L-glutamate => ADP + gamma-L-Glutamyl-L-cysteine + H+ + phosphate in the cytoplasm. Gamma-Glutamylcysteine Synthetase (EC 6.3.2.2), encoded by A9174_RS14330. Rhea 13288; KEGG R00894; MetaNetX MNXR100074.
- ATP + gamma-L-Glutamyl-L-cysteine + Glycine => ADP + Reduced glutathione + H+ + phosphate in the cytoplasm. Glutathione Synthetase (EC 6.3.2.3), encoded by A9174_RS03585. Rhea 13560; KEGG R00497; MetaNetX MNXR100450.
- 2 Reduced glutathione + NADP+ <=> Oxidized glutathione + H+ + NADPH in the cytoplasm. glutathione disulfide reductase (EC 1.8.1.7), encoded by A9174_RS22915. MetaNetX MNXR2826.
- L-cysteinylglycine + L-glutamate => Reduced glutathione + H2O in the cytoplasm. Gamma-glutamyltransferase (EC 2.3.2.2), encoded by A9174_RS33125 or A9174_RS03275. MetaNetX MNXR31648.